# RNA processing > RNA modification > tRNA maturation > tRNA methylation > tRNA guanine-methyltransferase (TRM5)

Organism: Marchantia polymorpha
Source: MapMan bin assignment (MapMan store resource 538)

Genes assigned to this bin (2):
- mapoly0022s0148
- mapoly0023s0079

Identifier: 16.2.4.12.10
Parent bin: RNA processing > RNA modification > tRNA maturation > tRNA methylation
